Organism: Methanoculleus sediminis. Proteins placed by automatic annotation (unreviewed entries).

Other members. Genes: SZ63_05490 (A0A0H1R080), SZ63_07430 (A0A0H1R1Y2)

Pathway: protein glycosylation (protein modification) in Methanoculleus sediminis.
